A KEGG organism pathway
Organism: Carassius auratus (goldfish) (Eukaryotes > Animals > Fishes > Cypriniformes)
Projected from a reference pathway through KEGG orthologs, so not all of it need apply to this organism.

## Interactions and regulation (reference wiring, genes placed by orthology)
  gsk3bb group (gsk3bb, gsk3ba, 113044064 [GSK3B], 113044747 [GSK3B], 113053287 [GSK3B]) inhibits ccnd1 group (ccnd1, 113051788 [CCND1], 113041650 [CCND2], 113043081 [CCND2], 113043120 [CCND2], 113047643 [CCND2], 113048536 [CCND2], 113059945 [CCND2], 113066870 [CCND2], 113039356 [CCND3], 113039357 [CCND3]) by phosphorylation.
  The complex of rbl1 + e2f5 group (e2f5, e2f4, 113072569 [E2F4_5], 113118159 [E2F4_5]) + tfdp1a group (tfdp1a, tfdp1b, 113044687 [TFDP1], 113108137 [TFDP1], 113108473 [TFDP1], 113058175 [TFDP2], 113115360 [TFDP2]) represses expression of myca group (myca, 113045698 [MYC], 113045699 [MYC], 113066038 [MYC], 113078257 [MYC], 113118297 [MYC]).
  myca group inhibits zbtb17/113045603 [ZBTB17].
  zbtb17/113045603 [ZBTB17] induces expression of cdkn2/113105376 [CDKN2B]/113108143 [CDKN2B].
  cdkn2/113105376 [CDKN2B]/113108143 [CDKN2B] inhibits the complex of cdk4 group (cdk4, cdk6, 113054912 [CDK4], 113047341 [CDK6], 113050331 [CDK6], 113080847 [CDK6], 113097486 [CDK6]) + ccnd1 group.
  The complex of cdk4 group + ccnd1 group inhibits rbl1/rbl2 and rb1/113038593 [RB1] by phosphorylation.
  rbl1/rbl2 dissociates from the complex of tfdp1a group + e2f5 group.
  rb1/113038593 [RB1] dissociates from the complex of tfdp1a group + 113040866 [transcription factor E2F1] group (113040866 [transcription factor E2F1], 113041391 [transcription factor E2F1], 113041620 [transcription factor E2F1], 113065425 [transcription factor E2F1], 113065815 [transcription factor E2F1], 113080394 [transcription factor E2F2], 113080422 [transcription factor E2F2], 113117220 [transcription factor E2F2], 113113477 [transcription factor E2F3], 113119549 [transcription factor E2F3]).
  The complex of tfdp1a group + 113040866 [transcription factor E2F1] group induces expression of ccne1 group (ccne1, 113051060 [CCNE], 113059301 [CCNE], 113106212 [CCNE], 113120243 [CCNE]).
  The complex of smad10a group (smad10a, smad4b, 113054765 [SMAD4], 113059136 [SMAD4], 113097398 [SMAD4], 113110084 [SMAD4], 113110142 [SMAD4], 113116616 [SMAD4], 113119205 [SMAD4]) + smad3a group (smad3a, smad3b, 113054041 [SMAD2], 113109436 [SMAD2], 113109601 [SMAD2], 113052344 [SMAD3], 113061447 [SMAD3], 113097371 [SMAD3]) induces expression of cdkn2/113105376 [CDKN2B]/113108143 [CDKN2B] and cdkn1d group (cdkn1d, 113039361 [CDKN1A], 113039368 [CDKN1A], 113074912 [CDKN1A]).
  The complex of smad10a group + smad3a group represses expression of myca group.
  cdkn1d group inhibits the complex of cdk4 group + ccnd1 group, the complex of cdk2 + ccne1 group and the complex of cdk2 + ccna2/ccna1/113114049 [CCNA].
  The complex of cdk2 + ccne1 group inhibits cdkn1ba group (cdkn1ba, cdkn1ca, 113042948 [CDKN1B], 113043021 [CDKN1B], 113063086 [CDKN1B], 113063328 [CDKN1B], 113066613 [CDKN1B], 113074399 [CDKN1B], 113051343 [CDKN1C], 113066430 [CDKN1C], 113066701 [CDKN1C]) and rb1/113038593 [RB1] by phosphorylation.
  cdkn1ba group binds the complex of cdk4 group + ccnd1 group.
  cdkn1ba group inhibits the complex of cdk2 + ccna2/ccna1/113114049 [CCNA].
  The complex of cdk2 + ccna2/ccna1/113114049 [CCNA] inhibits cdc6/113081661 [CDC6]/113110768 [CDC6], rb1/113038593 [RB1], 113040866 [transcription factor E2F1] group and fzr1b group (fzr1b, fzr1a, 113038614 [CDH1], 113069925 [CDH1]) by phosphorylation.
  tgfb2 group (tgfb2, tgfb5, 113038645 [TGFB1], 113038646 [TGFB1], 113058184 [TGFB1], 113064252 [TGFB1], 113115386 [TGFB1], 113045114 [TGFB2], 113116533 [TGFB2], 113060431 [TGFB3], 113116939 [TGFB3]) indirectly activates smad3a group.
  The complex of skp1 group (skp1, cul1b, cul1a, rbx1, 113063834 [SKP1], 113045352 [CUL1], 113066021 [CUL1], 113079947 [CUL1], 113047604 [RBX1]) + 113038625 [SKP2]/113064272 [SKP2] inhibits cdkn1ba group and cdkn1d group by ubiquitination.
  113048224 [MDM2]/113061966 [MDM2] inhibits rb1/113038593 [RB1] and tp53/113091288 [TP53]/113098897 [TP53].
  tp53/113091288 [TP53]/113098897 [TP53] induces expression of cdkn1d group and gadd45bb group (gadd45bb, gadd45aa, gadd45ab, 113038826 [GADD45], 113038827 [GADD45], 113038936 [GADD45], 113050665 [GADD45], 113055153 [GADD45], 113063657 [GADD45], 113064224 [GADD45], 113071890 [GADD45], 113094957 [GADD45], 113094959 [GADD45], 113096367 [GADD45], 113107679 [GADD45], 113110695 [GADD45], 113110760 [GADD45], 113114643 [GADD45], 113119567 [GADD45]).
  gadd45bb group activates pcna/113054603 [PCNA]/113110310 [PCNA].
  gadd45bb group inhibits ccnb1 group (ccnb1, ccnb2, ccnp, 113049851 [CCNB1], 113118744 [CCNB1], 113051529 [CCNB2], 113051906 [CCNB2], 113061851 [CCNB2], 113052146 [CCNB3], 113105735 [CCNB3]).
  pcna/113054603 [PCNA]/113110310 [PCNA] inhibits the complex of cdk4 group + ccnd1 group.
  crebbpa group (crebbpa, ep300b, ep300a, 113047153 [EP300], 113048313 [EP300], 113054012 [EP300], 113056052 [EP300], 113065060 [EP300], 113067358 [EP300], 113067596 [EP300], 113067622 [EP300], 113067627 [EP300], 113096148 [EP300]) activates tp53/113091288 [TP53]/113098897 [TP53].
  prkdc activates tp53/113091288 [TP53]/113098897 [TP53] by phosphorylation.
  atm/atr activates tp53/113091288 [TP53]/113098897 [TP53] and chek1 group (chek1, 113064276 [CHEK1], 113067941 [CHEK2], 113072521 [CHEK2]) by phosphorylation.
  chek1 group activates tp53/113091288 [TP53]/113098897 [TP53] by phosphorylation.
  chek1 group inhibits cdc25b/113112901 [CDC25B] by phosphorylation.
  cdc25b/113112901 [CDC25B] activates cdk1/113094561 [CDK1] by dephosphorylation.
  ttk/113060067 [TTK] activates mad1l1/113095125 [MAD1]/113109588 [MAD1] by phosphorylation.
  mad1l1/113095125 [MAD1]/113109588 [MAD1] activates mad2l1 group (mad2l1, 113051301 [MAD2], 113073449 [MAD2L2], 113076423 [MAD2L2], 113077226 [MAD2L2], 113080927 [MAD2L2]).
  cdkn2c/113069319 [CDKN2C]/113069837 [CDKN2C] inhibits the complex of cdk4 group + ccnd1 group.
  cdkn2d inhibits the complex of cdk4 group + ccnd1 group.
  bub1 binds bub3.
  ywhaqb group (ywhaqb, ywhabb, ywhaz, ywhae2, ywhae1, ywhag1, ywhah, ywhag2, 113050233 [YWHAB_Q_Z], 113059726 [YWHAB_Q_Z], 113062865 [YWHAB_Q_Z], 113063114 [YWHAB_Q_Z], 113068277 [YWHAB_Q_Z], 113079751 [YWHAB_Q_Z], 113103384 [YWHAB_Q_Z], 113107327 [YWHAB_Q_Z], 113116718 [YWHAB_Q_Z], 113117372 [YWHAB_Q_Z], 113117373 [YWHAB_Q_Z], 113120867 [YWHAB_Q_Z], 113051723 [YWHAE], 113058475 [YWHAE], 113054153 [YWHAG_H], 113058288 [YWHAG_H], 113073417 [YWHAG_H]) binds cdc25b/113112901 [CDC25B].
  The complex of bub1bb + mad2l1 group + bub3 inhibits anapc1 group (anapc1, anapc5, cdc16, cdc23, anapc11, cdc26, anapc15, anapc16, 113049853 [APC2], 113083587 [APC2], 113046789 [APC3], 113048137 [APC3], 113063203 [APC4], 113079601 [APC4], 113108140 [APC6], 113108476 [APC6], 113071766 [APC7], 113107169 [APC7], 113041221 [APC10], 113065824 [APC10], 113072514 [APC10], 113049813 [APC12], 113038584 [APC13], 113078829 [APC13], 113092285 [APC13], 113075909 [APC16], 113091947 [APC16]).
  The complex of cdc20/113045625 [CDC20] + anapc1 group inhibits pttg1/113057704 [PTTG]/113057740 [PTTG] by ubiquitination.
  The complex of cdc20/113045625 [CDC20] + anapc1 group indirectly activates the complex of fzr1b group + anapc1 group.
  pttg1/113057704 [PTTG]/113057740 [PTTG] inhibits espl1.
  espl1 inhibits the complex of smc3/113065081 [SMC3] + stag1a group (stag1a, stag2a, stag2b, 113042401 [STAG1_2], 113057720 [STAG1_2], 113066153 [STAG1_2], 113073485 [STAG1_2], 113091369 [STAG1_2], 113108074 [STAG1_2], 113108150 [STAG1_2], 113116461 [STAG1_2]) + rad21l1 group (rad21l1, rad21b, 113059295 [SCC1], 113062135 [SCC1], 113073233 [SCC1], 113115690 [SCC1]) + smc1a group (smc1a, smc1al, 113043101 [SMC1], 113074210 [SMC1], 113108120 [SMC1]).
  The complex of fzr1b group + anapc1 group inhibits plk1/113093854 [PLK1] by ubiquitination.
  plk1/113093854 [PLK1] activates cdc25b/113112901 [CDC25B] by phosphorylation.
  plk1/113093854 [PLK1] inhibits pkmyt1 by phosphorylation.
  pkmyt1 inhibits cdk1/113094561 [CDK1] by phosphorylation.
  The complex of 113049630 [CDK7]/113080483 [CDK7] + ccnh/113079160 [CCNH] activates cdk1/113094561 [CDK1] and cdk2 by phosphorylation.
  The complex of cdk1/113094561 [CDK1] + ccna2/ccna1/113114049 [CCNA] phosphorylates rb1/113038593 [RB1].
  The complex of cdk1/113094561 [CDK1] + ccnb1 group activates plk1/113093854 [PLK1] by phosphorylation.
  The complex of skp1 group + 113038625 [SKP2]/113064272 [SKP2] inhibits the complex of cdk2 + ccne1 group by ubiquitination.
  abl1/113048747 [ABL1] binds rb1/113038593 [RB1].
  hdac1/113119558 [HDAC1_2] binds rb1/113038593 [RB1].
  wee1/wee2/113061504 [WEE1] inhibits cdk1/113094561 [CDK1] by phosphorylation.
  The complex of 113056678 [FBXO5]/113078509 [FBXO5]/113112293 [FBXO5] + anapc1 group inhibits fzr1b group.
  cdc14ab group (cdc14ab, cdc14b, 113046027 [CDC14], 113052621 [CDC14], 113052649 [CDC14], 113064541 [CDC14], 113075876 [CDC14]) activates the complex of fzr1b group + anapc1 group by dephosphorylation.
  tp53/113091288 [TP53]/113098897 [TP53] represses expression of cdkn1d group.
  cdkn1d group indirectly inhibits 113056678 [FBXO5]/113078509 [FBXO5]/113112293 [FBXO5].

## Genes
  cdc23 (113038219): cell division cycle protein 23 homolog [K03355]
  ppp2cab (113038244): serine\/threonine-protein phosphatase 2A catalytic subunit alpha isoform-like [K04382; EC 3.1.3.16]
  skp1 (113038245): S-phase kinase-associated protein 1 [K03094]
  113038584: anaphase-promoting complex subunit 13-like [K12456]
  113038593: retinoblastoma-associated protein [K06618]
  113038614: fizzy-related protein homolog [K03364]
  chek1 (113038615): serine\/threonine-protein kinase Chk1-like isoform X1 [K02216; EC 2.7.11.1]
  113038625: S-phase kinase-associated protein 2-like isoform X1 [K03875]
  113038645: transforming growth factor beta-1-like [K13375]
  113038646: transforming growth factor beta-1-like [K13375]
  113038826: growth arrest and DNA damage-inducible protein GADD45 gamma-like [K04402]
  113038827: growth arrest and DNA damage-inducible protein GADD45 gamma-like [K04402]
  113038936: growth arrest and DNA damage-inducible protein GADD45 gamma-like [K04402]
  113039356: G1/S-specific cyclin-D3 [K10152]
  113039357: G1/S-specific cyclin-D3 [K10152]
  113039361: cyclin-dependent kinase inhibitor 1A [K06625]
  113039368: cyclin-dependent kinase inhibitor 1A [K06625]
  113039403: DNA replication licensing factor mcm2-like [K02540; EC 5.6.2.3]
  rad21l1 (113039673): double-strand-break repair protein rad21-like protein 1 [K06670]
  smc3 (113039867): structural maintenance of chromosomes protein 3 [K06669]
  crebbpa (113039956): CREB-binding protein-like isoform X1 [K04498; EC 2.3.1.48]
  cdc14ab (113040126): dual specificity protein phosphatase CDC14AB-like isoform X1 [K06639; EC 3.1.3.16, 3.1.3.48]
  113040376: DNA replication licensing factor mcm2 [K02540; EC 5.6.2.3]
  113040866: transcription factor E2F1 [K17454]
  113041221: anaphase-promoting complex subunit 10-like [K03357]
  113041391: transcription factor E2F1 [K17454]
  113041620: transcription factor E2F1 [K17454]
  113041650: G1/S-specific cyclin-D2 [K10151]
  cul1b (113042267): cullin-1-like [K03347]
  myca (113042350): transcriptional regulator Myc [K04377]
  113042401: cohesin subunit SA-1-like [K06671]
  113042574: N-acetyltransferase ESCO1-like [K11268; EC 2.3.1.-]
  113042576: DNA replication licensing factor mcm4-A-like [K02212; EC 5.6.2.3]
  113042948: cyclin-dependent kinase inhibitor 1B [K06624]
  113043021: cyclin-dependent kinase inhibitor 1B [K06624]
  113043081: G1/S-specific cyclin-D2 [K10151]
  113043101: LOW QUALITY PROTEIN: structural maintenance of chromosomes protein 1B-like [K06636]
  113043120: G1/S-specific cyclin-D2 [K10151]
  113043334: Treslin [K26117]
  gsk3bb (113043366): glycogen synthase kinase-3 beta-like [K03083; EC 2.7.11.26]
  113044064: glycogen synthase kinase-3 beta-like [K03083; EC 2.7.11.26]
  113044271: sister chromatid cohesion protein PDS5 homolog A isoform X1 [K11267]
  cdkn2 (113044442): cyclin-dependent kinase inhibitor 2B [K04685]
  mad1l1 (113044512): mitotic spindle assembly checkpoint protein MAD1-like isoform X1 [K06679]
  plk1 (113044527): serine\/threonine-protein kinase PLK1-like [K06631; EC 2.7.11.21]
  113044687: transcription factor Dp-1-like [K04683]
  113044747: glycogen synthase kinase-3 beta-like [K03083; EC 2.7.11.26]
  113045066: MAU2 chromatid cohesion factor homolog [K11266]
  113045114: transforming growth factor beta-2-like [K13376]
  113045170: MAU2 chromatid cohesion factor homolog isoform X1 [K11266]
  113045351: maternal DNA replication licensing factor mcm6-like [K02542; EC 5.6.2.3]
  113045352: cullin-1-like [K03347]
  gadd45bb (113045475): growth arrest and DNA damage-inducible protein GADD45 beta-like [K04402]
  113045603: zinc finger and BTB domain-containing protein 17-like isoform X1 [K10500]
  113045625: cell division cycle protein 20 homolog [K03363]
  gadd45aa (113045640): growth arrest and DNA damage-inducible protein GADD45 alpha-like [K04402]
  cdc7 (113045652): cell division cycle 7-related protein kinase isoform X1 [K02214; EC 2.7.11.1]
  113045698: transcriptional regulator Myc-B [K04377]
  113045699: transcriptional regulator Myc-B-like isoform X1 [K04377]
  e2f5 (113045713): transcription factor E2F4/5 [K04682]
  stag1a (113045915): cohesin subunit SA-1-like [K06671]
  113046027: dual specificity protein phosphatase CDC14AB-like isoform X1 [K06639; EC 3.1.3.16, 3.1.3.48]
  fzr1b (113046046): fizzy-related protein homolog [K03364]
  mcm5 (113046685): DNA replication licensing factor mcm5-like [K02209; EC 5.6.2.3]
  113046789: cell division cycle protein 27 homolog isoform X1 [K03350]
  rbx1 (113046818): E3 ubiquitin-protein ligase RBX1 [K03868; EC 2.3.2.32]
  ep300b (113046821): histone acetyltransferase p300-like isoform X1 [K04498; EC 2.3.1.48]
  113047153: histone acetyltransferase p300-like isoform X1 [K04498; EC 2.3.1.48]
  113047341: cyclin-dependent kinase 6-like [K02091; EC 2.7.11.22]
  113047604: RING-box protein 1-like [K03868; EC 2.3.2.32]
  113047643: G1/S-specific cyclin-D2 [K10151]
  cdkn1ba (113048132): cyclin-dependent kinase inhibitor 1B [K06624]
  113048137: cell division cycle protein 27 homolog isoform X1 [K03350]
  orc5 (113048209): origin recognition complex subunit 5 isoform X1 [K02607]
  113048224: E3 ubiquitin-protein ligase Mdm2-like isoform X1 [K06643; EC 2.3.2.27]
  113048313: CREB-binding protein-like isoform X1 [K04498; EC 2.3.1.48]
  113048536: G1/S-specific cyclin-D2 [K10151]
  113048747: tyrosine-protein kinase ABL1-like isoform X1 [K06619; EC 2.7.10.2]
  tp53 (113048774): cellular tumor antigen p53 isoform X1 [K04451]
  stag2a (113048802): cohesin subunit SA-2-like isoform X1 [K06671]
  atrxl (113048820): transcriptional regulator ATRX-like isoform X1 [K10779]
  ccnh (113049056): cyclin H [K06634]
  113049630: cyclin-dependent kinase 7 [K02202; EC 2.7.11.22, 2.7.11.23]
  ppp2r1ba (113049792): serine/threonine-protein phosphatase 2A 65 kDa regulatory subunit A beta isoform [K03456]
  113049813: anaphase-promoting complex subunit CDC26-like isoform X1 [K03359]
  113049851: G2\/mitotic-specific cyclin-B1-like [K05868]
  113049853: anaphase-promoting complex subunit 2-like [K03349]
  113050233: 14-3-3 protein beta\/alpha-A [K16197]
  113050331: cyclin-dependent kinase 6-like [K02091; EC 2.7.11.22]
  113050507: origin recognition complex subunit 1-like isoform X1 [K02603]
  113050665: growth arrest and DNA damage-inducible protein GADD45 alpha-like [K04402]
  anapc11 (113050687): anaphase-promoting complex subunit 11 isoform X1 [K03358]
  113050797: DNA replication licensing factor MCM6-like [K02542; EC 5.6.2.3]
  113051025: N-acetyltransferase ESCO2-like [K11268; EC 2.3.1.-]
  113051060: G1\/S-specific cyclin-E2-like [K06626]
  113051292: DNA replication factor Cdt1-like isoform X1 [K10727]
  113051301: mitotic spindle assembly checkpoint protein MAD2A-like [K02537]
  113051343: cyclin-dependent kinase inhibitor 1C [K09993]
  113051383: histone deacetylase 8-like [K11405; EC 3.5.1.98]
  ccne1 (113051506): G1/S-specific cyclin-E1 [K06626]
  113051529: G2\/mitotic-specific cyclin-B2-like isoform X1 [K21770]
  orc6 (113051688): origin recognition complex subunit 6 [K02608]
  113051723: 14-3-3 protein epsilon-like [K06630]
  113051788: G1/S-specific cyclin-D1 [K04503]
  113051849: DNA replication licensing factor mcm5 [K02209; EC 5.6.2.3]
  113051906: G2\/mitotic-specific cyclin-B2-like [K21770]
  113052090: serine/threonine-protein phosphatase 2A 56 kDa regulatory subunit beta isoform-like [K11584]
  113052146: G2\/mitotic-specific cyclin-B3-like isoform X1 [K21771]
  113052344: mothers against decapentaplegic homolog 3 [K23605]
  113052621: dual specificity protein phosphatase CDC14A-like isoform X1 [K06639; EC 3.1.3.16, 3.1.3.48]
  113052649: dual specificity protein phosphatase CDC14A-like isoform X1 [K06639; EC 3.1.3.16, 3.1.3.48]
  113052715: cell division control protein 45 [K06628]
  113052758: cell division control protein 45 [K06628]
  tfdp1a (113053085): transcription factor Dp-1-like isoform X1 [K04683]
  cdc16 (113053087): cell division cycle protein 16 homolog isoform X1 [K03353]
  113053287: glycogen synthase kinase-3 beta-like isoform X1 [K03083; EC 2.7.11.26]
  113053971: serine\/threonine-protein phosphatase 2A catalytic subunit beta isoform [K04382; EC 3.1.3.16]
  113054012: CREB-binding protein-like [K04498; EC 2.3.1.48]
  113054041: mothers against decapentaplegic homolog 2 [K04500]
  113054153: 14-3-3 protein gamma-like [K16198]
  113054368: nipped-B-like protein B isoform X1 [K06672]
  pcna (113054538): proliferating cell nuclear antigen [K04802]
  113054603: proliferating cell nuclear antigen [K04802]
  113054765: mothers against decapentaplegic homolog 4 [K04501]
  113054912: cyclin-dependent kinase 4-like [K02089; EC 2.7.11.22]
  cdc6 (113055045): cell division control protein 6 [K02213]
  113055153: growth arrest and DNA damage-inducible protein GADD45 beta-like [K04402]
  anapc16 (113055829): anaphase-promoting complex subunit 16 [K25229]
  bub3 (113055902): mitotic checkpoint protein BUB3 isoform X1 [K02180]
  113056052: histone acetyltransferase p300-like isoform X1 [K04498; EC 2.3.1.48]
  dbf4b (113056273): protein DBF4 [K06629]
  pkmyt1 (113056284): membrane-associated tyrosine- and threonine-specific cdc2-inhibitory kinase isoform X1 [K06633; EC 2.7.11.1]
  ndc80 (113056315): kinetochore protein NDC80 homolog [K11547]
  anapc1 (113056677): anaphase-promoting complex subunit 1 [K03348]
  113056678: F-box only protein 5-like [K10292]
  mad2l1bp (113056749): MAD2L1-binding protein-like [K26093]
  113056814: serine/threonine-protein phosphatase 2A 56 kDa regulatory subunit epsilon isoform-like isoform X1 [K11584]
  cdc25b (113057050): M-phase inducer phosphatase 1-like isoform X1 [K05866; EC 3.1.3.48]
  cdkn1d (113057082): cyclin-dependent kinase inhibitor 1A [K06625]
  ppp2r5d (113057262): serine/threonine-protein phosphatase 2A 56 kDa regulatory subunit delta isoform isoform X1 [K11584]
  ppp2caa (113057597): serine\/threonine-protein phosphatase 2A catalytic subunit alpha isoform-like [K04382; EC 3.1.3.16]
  113057704: securin-like [K06635]
  113057720: LOW QUALITY PROTEIN: cohesin subunit SA-2-like [K06671]
  113057740: securin-like [K06635]
  aurkb (113058083): aurora kinase B-like [K11479; EC 2.7.11.1]
  113058110: DNA replication licensing factor mcm7-like [K02210; EC 5.6.2.3]
  113058175: transcription factor Dp-2 [K09392]
  113058184: transforming growth factor beta-1-like [K13375]
  113058288: 14-3-3 protein gamma-1 [K16198]
  113058475: 14-3-3 protein epsilon-like isoform X1 [K06630]
  113058661: sister chromatid cohesion protein PDS5 homolog B-like [K11267]
  113059136: mothers against decapentaplegic homolog 4 [K04501]
  113059198: protein DBF4 [K06629]
  113059295: double-strand-break repair protein rad21 homolog [K06670]
  113059301: G1\/S-specific cyclin-E2-like isoform X1 [K06626]
  113059726: 14-3-3 protein beta\/alpha-A-like [K16197]
  tgfb2 (113059794): transforming growth factor beta-2 [K13376]
  113059886: protein DBF4 [K06629]
  113059945: G1/S-specific cyclin-D2 [K10151]
  113060067: dual specificity protein kinase Ttk-like isoform X1 [K08866; EC 2.7.12.1]
  113060431: transforming growth factor beta-3 [K13377]
  ywhaqb (113060625): 14-3-3 protein zeta\/delta [K16197]
  113061447: mothers against decapentaplegic homolog 3 [K23605]
  113061504: wee1-like protein kinase 1-A isoform X1 [K06632; EC 2.7.11.1]
  113061851: G2/mitotic-specific cyclin-B2 [K21770]
  113061966: E3 ubiquitin-protein ligase Mdm2-like [K06643; EC 2.3.2.27]
  113062135: double-strand-break repair protein rad21 homolog isoform X1 [K06670]
  sgo1 (113062321): shugoshin 1 isoform X1 [K11580]
  113062865: 14-3-3 protein beta\/alpha-1-like [K16197]
  113062942: DNA replication licensing factor MCM3-like [K02541; EC 5.6.2.3]
  113063086: cyclin-dependent kinase inhibitor 1B [K06624]
  113063114: 14-3-3 protein beta\/alpha-1-like [K16197]
  113063203: anaphase-promoting complex subunit 4-like [K03351]
  mcm3l (113063274): maternal DNA replication licensing factor mcm3-like [K02541; EC 5.6.2.3]
  113063328: cyclin-dependent kinase inhibitor 1B [K06624]
  113063372: serine/threonine-protein phosphatase 2A 56 kDa regulatory subunit epsilon isoform-like isoform X1 [K11584]
  113063376: serine/threonine-protein phosphatase 2A 56 kDa regulatory subunit epsilon isoform-like [K11584]
  113063409: serine/threonine-protein phosphatase 2A 56 kDa regulatory subunit alpha isoform-like [K11584]
  bub1 (113063465): mitotic checkpoint serine/threonine-protein kinase BUB1 isoform X1 [K02178; EC 2.7.11.1]
  113063657: growth arrest and DNA damage-inducible protein GADD45 gamma-like [K04402]
  113063833: serine\/threonine-protein phosphatase 2A catalytic subunit alpha isoform [K04382; EC 3.1.3.16]
  113063834: S-phase kinase-associated protein 1 [K03094]
  113064224: growth arrest and DNA damage-inducible protein GADD45 gamma-like [K04402]
  113064252: transforming growth factor beta-1-like [K13375]
  113064272: S-phase kinase-associated protein 2-like isoform X1 [K03875]
  113064276: serine\/threonine-protein kinase Chk1-like isoform X1 [K02216; EC 2.7.11.1]
  rb1 (113064297): retinoblastoma-associated protein [K06618]
  113064541: dual specificity protein phosphatase CDC14AB-like [K06639; EC 3.1.3.16, 3.1.3.48]
  113065060: CREB-binding protein-like isoform X1 [K04498; EC 2.3.1.48]
  113065081: structural maintenance of chromosomes protein 3-like [K06669]
  113065425: transcription factor E2F1 [K17454]
  smc1a (113065520): structural maintenance of chromosomes protein 1A-like [K06636]
  113065815: transcription factor E2F1 [K17454]
  113065824: anaphase-promoting complex subunit 10 [K03357]
  113066021: cullin-1-like [K03347]
  113066038: transcriptional regulator Myc-1-like [K04377]
  113066153: cohesin subunit SA-1-like [K06671]
  113066430: cyclin-dependent kinase inhibitor 1C [K09993]
  113066613: cyclin-dependent kinase inhibitor 1B [K06624]
  113066701: cyclin-dependent kinase inhibitor 1C [K09993]
  e2f4 (113066728): transcription factor E2F4/5 [K04682]
  113066870: G1/S-specific cyclin-D2 [K10151]
  113066934: Treslin [K26117]
  rbl2 (113067217): retinoblastoma-like protein 2 isoform X1 [K16332]
  113067358: CREB-binding protein-like isoform X1 [K04498; EC 2.3.1.48]
  113067596: CREB-binding protein-like [K04498; EC 2.3.1.48]
  113067622: CREB-binding protein-like isoform X1 [K04498; EC 2.3.1.48]
  113067627: CREB-binding protein-like [K04498; EC 2.3.1.48]
  113067941: serine\/threonine-protein kinase Chk2-like [K06641; EC 2.7.11.1]
  nipbla (113067986): nipped-B-like protein A [K06672]
  ywhag1 (113068051): 14-3-3 protein gamma-1-like [K16198]
  cdk4 (113068151): cyclin-dependent kinase 4-like [K02089; EC 2.7.11.22]
  smad10a (113068262): mothers against decapentaplegic homolog 4 [K04501]
  113068277: 14-3-3 protein beta\/alpha-A-like [K16197]
  113068515: serine/threonine-protein phosphatase 2A 56 kDa regulatory subunit gamma isoform-like isoform X1 [K11584]
  smc1al (113068692): structural maintenance of chromosomes protein 1A [K06636]
  zbtb17 (113068911): zinc finger and BTB domain-containing protein 17-like isoform X1 [K10500]
  cdk2 (113069258): cyclin-dependent kinase 2 [K02206; EC 2.7.11.22]
  113069319: cyclin-dependent kinase inhibitor 2C [K06622]
  113069837: cyclin-dependent kinase inhibitor 2C [K06622]
  113069925: fizzy-related protein homolog [K03364]
  113070371: wings apart-like protein homolog [K25163]
  ywhabb (113070686): 14-3-3 protein beta\/alpha-B [K16197]
  anapc5 (113070770): anaphase-promoting complex subunit 5 [K03352]
  113071196: N-acetyltransferase ESCO2-like [K11268; EC 2.3.1.-]
  113071551: MAD2L1-binding protein-like [K26093]
  113071766: anaphase-promoting complex subunit 7 [K03354]
  113071890: growth arrest and DNA damage-inducible protein GADD45 gamma-like [K04402]
  113072476: wings apart-like protein homolog [K25163]
  113072514: anaphase-promoting complex subunit 10-like [K03357]
  113072521: serine\/threonine-protein kinase Chk2-like [K06641; EC 2.7.11.1]
  113072569: transcription factor E2F4/5 [K04682]
  113073048: nipped-B-like protein A [K06672]
  113073233: double-strand-break repair protein rad21 homolog [K06670]
  113073417: 14-3-3 protein gamma-1-like [K16198]
  113073449: mitotic spindle assembly checkpoint protein MAD2B-like [K13728]
  113073485: cohesin subunit SA-2 isoform X1 [K06671]
  smad4b (113073748): mothers against decapentaplegic homolog 4 [K04501]
  113074210: structural maintenance of chromosomes protein 1B-like [K06636]
  113074399: cyclin-dependent kinase inhibitor 1B [K06624]
  113074527: serine/threonine-protein phosphatase 2A 56 kDa regulatory subunit gamma isoform isoform X1 [K11584]
  113074912: cyclin-dependent kinase inhibitor 1A [K06625]
  113075002: wings apart-like protein homolog [K25163]
  113075876: dual specificity protein phosphatase CDC14AB-like [K06639; EC 3.1.3.16, 3.1.3.48]
  113075909: anaphase-promoting complex subunit 16 [K25229]
  113076323: LOW QUALITY PROTEIN: DNA replication licensing factor mcm4-A-like [K02212; EC 5.6.2.3]
  113076423: mitotic spindle assembly checkpoint protein MAD2B [K13728]
  113077226: mitotic spindle assembly checkpoint protein MAD2B [K13728]
  113078257: transcriptional regulator Myc-B-like [K04377]
  113078509: F-box only protein 5-like [K10292]
  113078829: anaphase-promoting complex subunit 13 isoform X1 [K12456]
  113079160: cyclin H [K06634]
  113079195: ATP-dependent DNA helicase DDX11-like [K11273; EC 5.6.2.7]
  113079601: anaphase-promoting complex subunit 4-like [K03351]
  113079751: 14-3-3 protein beta\/alpha-A-like [K16197]
  113079947: cullin-1-like [K03347]
  113079954: maternal DNA replication licensing factor mcm6-like [K02542; EC 5.6.2.3]
  113080394: transcription factor E2F2 [K09389]
  113080422: transcription factor E2F2 [K09389]
  113080483: cyclin-dependent kinase 7-like [K02202; EC 2.7.11.22, 2.7.11.23]
  113080549: DNA replication licensing factor mcm2-like [K02540; EC 5.6.2.3]
  113080847: cyclin-dependent kinase 6-like [K02091; EC 2.7.11.22]
  113080927: mitotic spindle assembly checkpoint protein MAD2B-like [K13728]
  113081523: serine/threonine-protein phosphatase 2A 56 kDa regulatory subunit gamma isoform-like isoform X1 [K11584]
  113081661: cell division control protein 6 [K02213]
  113081961: serine/threonine-protein phosphatase 2A 65 kDa regulatory subunit A beta isoform [K03456]
  cdc26 (113082295): anaphase-promoting complex subunit CDC26 [K03359]
  113083587: anaphase-promoting complex subunit 2-like [K03349]
  ccnb1 (113083615): G2\/mitotic-specific cyclin-B1 [K05868]
  abl1 (113084559): tyrosine-protein kinase ABL1-like isoform X1 [K06619; EC 2.7.10.2]
  113084856: N-acetyltransferase ESCO1-like [K11268; EC 2.3.1.-]
  tfdp1b (113084866): transcription factor Dp-1 [K04683]
  113085488: DNA replication licensing factor mcm7-B-like [K02210; EC 5.6.2.3]
  113086291: sororin-B-like [K17390]
  orc4 (113089457): origin recognition complex subunit 4 [K02606]
  cdkn2d (113090170): cyclin-dependent kinase 4 inhibitor D [K06623]
  ccna2 (113091106): cyclin-A2-like [K06627]
  113091288: cellular tumor antigen p53-like isoform X1 [K04451]
  113091369: cohesin subunit SA-2-like isoform X1 [K06671]
  hdac1 (113091445): probable histone deacetylase 1-B isoform X1 [K06067; EC 3.5.1.98]
  113091947: anaphase-promoting complex subunit 16 [K25229]
  113092285: anaphase-promoting complex subunit 13-like [K12456]
  esco1 (113092747): N-acetyltransferase ESCO1 [K11268; EC 2.3.1.-]
  113092828: DNA replication licensing factor mcm4-A-like [K02212; EC 5.6.2.3]
  113092982: wings apart-like protein homolog [K25163]
  mcm6 (113093387): DNA replication licensing factor MCM6-like [K02542; EC 5.6.2.3]
  113093854: serine\/threonine-protein kinase PLK1-like [K06631; EC 2.7.11.21]
  ppp2r5cb (113094117): serine/threonine-protein phosphatase 2A 56 kDa regulatory subunit gamma isoform-like isoform X1 [K11584]
  espl1 (113094395): separin [K02365; EC 3.4.22.49]
  113094561: cyclin-dependent kinase 1-like [K02087; EC 2.7.11.22, 2.7.11.23]
  113094957: growth arrest and DNA damage-inducible protein GADD45 gamma-like [K04402]
  113094959: growth arrest and DNA damage-inducible protein GADD45 gamma-like [K04402]
  113095125: mitotic spindle assembly checkpoint protein MAD1-like [K06679]
  113096148: CREB-binding protein-like [K04498; EC 2.3.1.48]
  113096367: growth arrest and DNA damage-inducible protein GADD45 gamma-like [K04402]
  113097371: mothers against decapentaplegic homolog 3 [K23605]
  113097398: mothers against decapentaplegic homolog 4 [K04501]
  113097486: cyclin-dependent kinase 6-like [K02091; EC 2.7.11.22]
  gadd45ab (113097725): growth arrest and DNA damage-inducible protein GADD45 alpha-like [K04402]
  cdca5 (113098409): sororin-like [K17390]
  ppp2r5ca (113098462): serine/threonine-protein phosphatase 2A 56 kDa regulatory subunit gamma isoform isoform X1 [K11584]
  113098897: cellular tumor antigen p53-like [K04451]
  113100352: ATP-dependent DNA helicase DDX11 [K11273; EC 5.6.2.7]
  113100766: origin recognition complex subunit 1-like [K02603]
  113100957: DNA replication licensing factor mcm2-like [K02540; EC 5.6.2.3]
  rbl1 (113103149): retinoblastoma-like protein 1 isoform X1 [K04681]
  113103384: 14-3-3 protein beta\/alpha-A [K16197]
  113105376: cyclin-dependent kinase inhibitor 2B [K04685]
  113105735: G2\/mitotic-specific cyclin-B3-like isoform X1 [K21771]
  ppp2r5b (113105825): serine/threonine-protein phosphatase 2A 56 kDa regulatory subunit beta isoform [K11584]
  ccnb2 (113105943): G2\/mitotic-specific cyclin-B2-like isoform X1 [K21770]
  smad3a (113106009): mothers against decapentaplegic homolog 3 [K23605]
  prkdc (113106164): DNA-dependent protein kinase catalytic subunit isoform X1 [K06642; EC 2.7.11.1]
  113106177: origin recognition complex subunit 6 [K02608]
  113106212: G1\/S-specific cyclin-E1 [K06626]
  cdkn1ca (113106244): cyclin-dependent kinase inhibitor 1C [K09993]
  113106316: histone deacetylase 8 isoform X1 [K11405; EC 3.5.1.98]
  mad2l1 (113106332): mitotic spindle assembly checkpoint protein MAD2A-like [K02537]
  cdt1 (113106342): DNA replication factor Cdt1 [K10727]
  ywhae2 (113106398): 14-3-3 protein epsilon-like isoform X1 [K06630]
  ccnd1 (113106505): G1/S-specific cyclin-D1 [K04503]
  cdc14b (113106863): dual specificity protein phosphatase CDC14C-like isoform X1 [K06639; EC 3.1.3.16, 3.1.3.48]
  cdkn2c (113107067): cyclin-dependent kinase inhibitor 2C [K06622]
  113107169: anaphase-promoting complex subunit 7-like isoform X1 [K03354]
  fzr1a (113107231): fizzy-related protein homolog [K03364]
  113107327: 14-3-3 protein beta\/alpha-B-like [K16197]
  113107679: growth arrest and DNA damage-inducible protein GADD45 gamma-like [K04402]
  113107680: sister chromatid cohesion protein PDS5 homolog A-like isoform X1 [K11267]
  113108074: cohesin subunit SA-2-like [K06671]
  113108120: structural maintenance of chromosomes protein 1A-like [K06636]
  113108137: transcription factor Dp-1-like [K04683]
  113108140: cell division cycle protein 16 homolog [K03353]
  113108143: cyclin-dependent kinase inhibitor 2B [K04685]
  113108150: cohesin subunit SA-2-like [K06671]
  113108334: sister chromatid cohesion protein PDS5 homolog A-like isoform X1 [K11267]
  113108473: transcription factor Dp-1-like [K04683]
  113108476: cell division cycle protein 16 homolog [K03353]
  gsk3ba (113108968): glycogen synthase kinase-3 beta isoform X1 [K03083; EC 2.7.11.26]
  113109282: uncharacterized protein LOC113109282 isoform X1 [K11542]
  113109436: mothers against decapentaplegic homolog 2 [K04500]
  ppp2cb (113109519): serine/threonine-protein phosphatase 2A catalytic subunit beta isoform [K04382; EC 3.1.3.16]
  113109588: mitotic spindle assembly checkpoint protein MAD1-like [K06679]
  113109601: mothers against decapentaplegic homolog 2 [K04500]
  nipblb (113109975): nipped-B-like protein B isoform X1 [K06672]
  ccna1 (113110038): cyclin-A1 [K06627]
  113110084: mothers against decapentaplegic homolog 4 [K04501]
  113110142: mothers against decapentaplegic homolog 4 [K04501]
  113110310: proliferating cell nuclear antigen [K04802]
  ywhah (113110421): 14-3-3 protein gamma-like [K16198]
  113110695: growth arrest and DNA damage-inducible protein GADD45 beta-like isoform X1 [K04402]
  113110760: growth arrest and DNA damage-inducible protein GADD45 beta-like isoform X1 [K04402]
  113110768: cell division control protein 6 [K02213]
  113111275: origin recognition complex subunit 2-like isoform X1 [K02604]
  113111276: origin recognition complex subunit 2-like [K02604]
  mau2 (113111502): MAU2 chromatid cohesion factor homolog [K11266]
  ep300a (113111711): histone acetyltransferase p300-like isoform X1 [K04498; EC 2.3.1.48]
  113111871: wings apart-like protein homolog [K25163]
  113112130: protein DBF4 [K06629]
  113112293: F-box only protein 5-like [K10292]
  113112462: serine/threonine-protein phosphatase 2A 56 kDa regulatory subunit epsilon isoform isoform X1 [K11584]
  113112611: MAD2L1-binding protein-like [K26093]
  113112901: M-phase inducer phosphatase 1-like [K05866; EC 3.1.3.48]
  113113055: serine/threonine-protein phosphatase 2A 56 kDa regulatory subunit delta isoform-like [K11584]
  cul1a (113113200): cullin-1 [K03347]
  113113384: transcriptional regulator ATRX-like isoform X1 [K10779]
  113113397: transcriptional regulator ATRX-like isoform X1 [K10779]
  113113477: transcription factor E2F3 [K06620]
  tgfb5 (113113758): transforming growth factor beta-2-like [K13376]
  pttg1 (113113899): securin-like [K06635]
  113114011: serine\/threonine-protein phosphatase 2A catalytic subunit alpha isoform-like [K04382; EC 3.1.3.16]
  113114049: cyclin-A2-like [K06627]
  stag2b (113114191): cohesin subunit SA-2-like [K06671]
  113114374: DNA replication licensing factor mcm7-B-like [K02210; EC 5.6.2.3]
  113114393: aurora kinase B [K11479; EC 2.7.11.1]
  113114394: aurora kinase B [K11479; EC 2.7.11.1]
  113114643: growth arrest and DNA damage-inducible protein GADD45 alpha-like [K04402]
  anapc15 (113114684): anaphase-promoting complex subunit 15 [K25228]
  113114777: sister chromatid cohesion protein PDS5 homolog B-like [K11267]
  ywhae1 (113115032): 14-3-3 protein epsilon isoform X1 [K06630]
  ppp2r1bb (113115100): serine/threonine-protein phosphatase 2A 65 kDa regulatory subunit A beta isoform-like [K03456]
  ywhag2 (113115230): 14-3-3 protein gamma-B [K16198]
  cdc20 (113115342): cell division cycle protein 20 homolog [K03363]
  atm (113115344): serine-protein kinase ATM isoform X1 [K04728; EC 2.7.11.1]
  113115360: transcription factor Dp-2 [K09392]
  113115386: transforming growth factor beta-1-like [K13375]
  atr (113115552): serine/threonine-protein kinase ATR [K06640; EC 2.7.11.1]
  113115690: double-strand-break repair protein rad21 homolog [K06670]
  trip13 (113115767): pachytene checkpoint protein 2 homolog [K22399]
  dbf4 (113115859): protein DBF4 [K06629]
  mtbp (113116316): mdm2-binding protein isoform X1 [K26116]
  113116461: cohesin subunit SA-1 [K06671]
  113116533: transforming growth factor beta-2-like [K13376]
  ttk (113116552): dual specificity protein kinase TTK isoform X1 [K08866; EC 2.7.12.1]
  113116616: mothers against decapentaplegic homolog 4 [K04501]
  113116718: 14-3-3 protein zeta-like [K16197]
  113116939: transforming growth factor beta-3 [K13377]
  orc3 (113116994): origin recognition complex subunit 3 isoform X1 [K02605]
  cdk1 (113117193): cyclin-dependent kinase 1 [K02087; EC 2.7.11.22, 2.7.11.23]
  113117220: transcription factor E2F2 [K09389]
  113117372: 14-3-3 protein zeta-like [K16197]
  113117373: 14-3-3 protein zeta-like [K16197]
  wapla (113117431): wings apart-like protein homolog [K25163]
  bub1bb (113117807): mitotic checkpoint serine\/threonine-protein kinase BUB1 beta-like [K06637; EC 2.7.11.1]
  113118159: transcription factor E2F4/5 [K04682]
  113118297: transcriptional regulator Myc-B-like [K04377]
  wee1 (113118304): wee1-like protein kinase 1-A [K06632; EC 2.7.11.1]
  smad3b (113118366): mothers against decapentaplegic homolog 3 [K23605]
  wee2 (113118384): wee1-like protein kinase 2 [K06632; EC 2.7.11.1]
  ccnp (113118589): G2/mitotic-specific cyclin-B2 [K21770]
  113118744: G2\/mitotic-specific cyclin-B1-like isoform X1 [K05868]
  ywhaz (113119189): 14-3-3 protein beta\/alpha-A-like [K16197]
  113119205: mothers against decapentaplegic homolog 4 [K04501]
  rad21b (113119276): double-strand-break repair protein rad21 homolog isoform X1 [K06670]
  cdk6 (113119377): cyclin-dependent kinase 6-like [K02091; EC 2.7.11.22]
  113119549: transcription factor E2F3 [K06620]
  113119558: probable histone deacetylase 1-B isoform X1 [K06067; EC 3.5.1.98]
  113119567: growth arrest and DNA damage-inducible protein GADD45 beta-like [K04402]
  113120243: G1\/S-specific cyclin-E2-like [K06626]
  esco2 (113120441): N-acetyltransferase ESCO2-like isoform X1 [K11268; EC 2.3.1.-]
  113120842: DNA replication licensing factor MCM3-like [K02541; EC 5.6.2.3]
  113120867: 14-3-3 protein zeta-like [K16197]
  ppp2r5ea (113121039): serine/threonine-protein phosphatase 2A 56 kDa regulatory subunit epsilon isoform-like [K11584]
  ppp2r5a (113121222): serine/threonine-protein phosphatase 2A 56 kDa regulatory subunit alpha isoform-like [K11584]

The pathway described above: Cell cycle - Carassius auratus (goldfish)
KEGG pathway caua04110
Class: Cellular Processes > Cell growth and death

Mitotic cell cycle progression is accomplished through a reproducible sequence of events, DNA replication (S phase) and mitosis (M phase) separated temporally by gaps known as G1 and G2 phases. Cyclin-dependent kinases (CDKs) are key regulatory enzymes, each consisting of a catalytic CDK subunit and an activating cyclin subunit. CDKs regulate the cell's progression through the phases of the cell cycle by modulating the activity of key substrates. Downstream targets of CDKs include transcription factor E2F and its regulator Rb. Precise activation and inactivation of CDKs at specific points in the cell cycle are required for orderly cell division. Cyclin-CDK inhibitors (CKIs), such as p16Ink4a, p15Ink4b, p27Kip1, and p21Cip1, are involved in the negative regulation of CDK activities, thus providing a pathway through which the cell cycle is negatively regulated. Eukaryotic cells respond to DNA damage by activating signaling pathways that promote cell cycle arrest and DNA repair. In response to DNA damage, the checkpoint kinase ATM phosphorylates and activates Chk2, which in turn directly phosphorylates and activates p53 tumor suppressor protein. p53 and its transcriptional targets play an important role in both G1 and G2 checkpoints. ATR-Chk1-mediated protein degradation of Cdc25A protein phosphatase is also a mechanism conferring intra-S-phase checkpoint activation.

## Related pathways
  DNA replication; MAPK signaling pathway; Ubiquitin mediated proteolysis; Apoptosis
